Organism: Canis lupus familiaris

Ligands in cell-cell communication lists:
GAS6: listed by ConnectomeDB2025; inferred from the human pair; PMID 25074926, 8939948, 9160883
LGALS3 (Galectin-3): listed by ConnectomeDB2025; inferred from the human pair; PMID 35711472
PROS1: listed by ConnectomeDB2025; inferred from the human pair; PMID 25074926
TUB: listed by ConnectomeDB2025; inferred from the human pair; PMID 20978472
TULP1: listed by ConnectomeDB2025; inferred from the human pair; PMID 20978472

Receptor: MERTK